Mureine biosynthesis in Marivivens JLT3646

Genome GCF_001908835.1 (Alphaproteobacteria); 11 of 11 orthologous groups present.

- MurA, UDP-N-acetylglucosamine enolpyruvyl transferase (COG0766; EC 2.5.1.7): BSK21_RS11700 (WP_067550726.1, 422 aa)
- MurB, UDP-N-acetylmuramate dehydrogenase (COG0812; 1.3.1.98): BSK21_RS04295 (WP_067549420.1, 314 aa)
- MurC, UDP-N-acetylmuramate-alanine ligase (COG0773; EC 6.3.2.8): BSK21_RS04285 (WP_074038963.1, 466 aa)
- MurD, UDP-N-acetylmuramoylalanine-D-glutamate ligase (COG0771; EC 6.3.2.9): BSK21_RS04265 (WP_067549432.1, 466 aa)
- MurE, UDP-N-acetylmuramyl tripeptide synthase (COG0769; EC 6.3.2.13): BSK21_RS04250 (WP_067549440.1, 501 aa)
- MurF, UDP-N-acetylmuramyl pentapeptide synthase (COG0770; EC 6.3.2.10): BSK21_RS04255 (WP_067549437.1, 482 aa)
- Rfe, UDP-N-acetylmuramyl pentapeptide phosphotransferase/UDP-N-acetylglucosamine-1-phosphate transferase (COG0472; EC 2.7.8.13): BSK21_RS04260 (WP_067549435.1, 360 aa), BSK21_RS15425 (WP_067546821.1, 380 aa)
- MurG, UDP-N-acetylglucosamine:LPS N-acetylglucosamine transferase (COG0707; EC 2.4.1.227): BSK21_RS04280 (WP_067549426.1, 362 aa)
- MurI, Glutamate racemase (COG0796; EC 5.1.1.3): BSK21_RS07550 (WP_067545549.1, 270 aa)
- DdlA, D-alanine-D-alanine ligase (COG1181; EC 6.3.2.4): BSK21_RS04300 (WP_197498151.1, 304 aa)
- Alr, Alanine racemase (COG0787; EC 5.1.1.1): BSK21_RS04890 (WP_067549109.1, 345 aa)
